Pentose phosphate pathway in Crypturellus undulatus

Class: Carbohydrate degradation. Proteins placed by automatic annotation (unreviewed entries).

Sub-pathway: D-glyceraldehyde 3-phosphate and beta-D-fructose 6-phosphate from D-ribose 5-phosphate and D-xylulose 5-phosphate (non-oxidative stage)
Step 2 of 3: transaldolase (EC 2.2.1.2). Genes: Taldo1 (CRYUND_R04396, A0A7K4LZ98)
  D-sedoheptulose 7-phosphate + D-glyceraldehyde 3-phosphate = D-erythrose 4-phosphate + beta-D-fructose 6-phosphate [RHEA:17053]

Sub-pathway: D-ribulose 5-phosphate from D-glucose 6-phosphate (oxidative stage)
Step 2 of 3: 6-phosphogluconolactonase (EC 3.1.1.31). Genes: Pgls_0 (CRYUND_R03294, A0A7K4M1D3)
  6-phospho-D-glucono-1,5-lactone + H2O = 6-phospho-D-gluconate + H(+) [RHEA:12556]
Step 3 of 3: phosphogluconate dehydrogenase (NADP(+)-dependent, decarboxylating) (EC 1.1.1.44). Genes: Pgd (CRYUND_R01737, A0A7K4LC88)
  6-phospho-D-gluconate + NADP(+) = D-ribulose 5-phosphate + CO2 + NADPH [RHEA:10116]

Not placed at a step:
Other members. Genes: Rpia (CRYUND_R04267, A0A7K4L812)
